Glycogen biosynthesis in Furculomyces boomerangus

Class: Glycan biosynthesis. Proteins placed by automatic annotation (unreviewed entries).

Member: glycogen(starch) synthase (EC 2.4.1.11). Genes: BB559_007346 (A0A2T9XXP2)
  [(1->4)-alpha-D-glucosyl](n) + UDP-alpha-D-glucose = [(1->4)-alpha-D-glucosyl](n+1) + UDP + H(+) [RHEA:18549]
Other members. Genes: BB559_000022 (A0A2T9Z6K0)
